Organism: BD1-7 clade bacterium. Proteins placed by automatic annotation (unreviewed entries).

Sub-pathway: CDP-diacylglycerol from sn-glycerol 3-phosphate
Step 1 of 3: glycerol-3-phosphate 1-O-acyltransferase (EC 2.3.1.15). Genes: plsB (OPDIPICF_02552, A0A5S9QUS5)
  sn-glycerol 3-phosphate + an acyl-CoA = a 1-acyl-sn-glycero-3-phosphate + CoA [RHEA:15325]
Step 2 of 3: 1-acylglycerol-3-phosphate O-acyltransferase (EC 2.3.1.51). Genes: plsC (OPDIPICF_02597, A0A5S9QUS3)
  a 1-acyl-sn-glycero-3-phosphate + an acyl-CoA = a 1,2-diacyl-sn-glycero-3-phosphate + CoA [RHEA:19709]
Step 3 of 3: phosphatidate cytidylyltransferase (EC 2.7.7.41). Genes: cdsA (OPDIPICF_01387, A0A5S9PVX0)
  a 1,2-diacyl-sn-glycero-3-phosphate + CTP + H(+) = a CDP-1,2-diacyl-sn-glycerol + diphosphate [RHEA:16229]

Pathway: CDP-diacylglycerol biosynthesis (phospholipid metabolism) in BD1-7 clade bacterium.
